Siroheme biosynthesis in Solibacillus silvestris StLB046

Class: Porphyrin-containing compound metabolism. Proteins placed by automatic annotation (unreviewed entries).

Sub-pathway: sirohydrochlorin from precorrin-2
Step 1 of 1: precorrin-2 dehydrogenase (EC 1.3.1.76). Genes: SSIL_1296 (F2F0E4), SSIL_2484 (F2F1P4)
  precorrin-2 + NAD(+) = sirohydrochlorin + NADH + 2 H(+) [RHEA:15613]
